Isopentenyl diphosphate biosynthesis via DXP pathway in Hymenobacter mucosus

Class: Isoprenoid biosynthesis. Proteins placed by automatic annotation (unreviewed entries).

Sub-pathway: isopentenyl diphosphate from 1-deoxy-D-xylulose 5-phosphate
Step 1 of 6: 1-deoxy-D-xylulose-5-phosphate reductoisomerase (EC 1.1.1.267). Genes: dxr (SAMN06269173_102193, A0A238W4G9)
  2-C-methyl-D-erythritol 4-phosphate + NADP(+) = 1-deoxy-D-xylulose 5-phosphate + NADPH + H(+) [RHEA:13717]
Step 2 of 6: 2-C-methyl-D-erythritol 4-phosphate cytidylyltransferase (EC 2.7.7.60). Genes: ispD (SAMN06269173_106101, A0A238YVP4)
  2-C-methyl-D-erythritol 4-phosphate + CTP + H(+) = 4-CDP-2-C-methyl-D-erythritol + diphosphate [RHEA:13429]
Step 3 of 6: 4-(cytidine 5'-diphospho)-2-C-methyl-D-erythritol kinase (EC 2.7.1.148). Genes: ispE (SAMN06269173_105143, A0A238YE24)
  4-CDP-2-C-methyl-D-erythritol + ATP = 4-CDP-2-C-methyl-D-erythritol 2-phosphate + ADP + H(+) [RHEA:18437]
Step 4 of 6: 2-C-methyl-D-erythritol 2,4-cyclodiphosphate synthase (EC 4.6.1.12). Genes: ispF (SAMN06269173_106244, A0A238Z200)
  4-CDP-2-C-methyl-D-erythritol 2-phosphate = 2-C-methyl-D-erythritol 2,4-cyclic diphosphate + CMP [RHEA:23864]
Step 5 of 6: (E)-4-hydroxy-3-methylbut-2-enyl-diphosphate synthase (flavodoxin) (EC 1.17.7.3); (E)-4-hydroxy-3-methylbut-2-enyl-diphosphate synthase (ferredoxin) (EC 1.17.7.1). Genes: ispG (SAMN06269173_10146, A0A238V432)
  (2E)-4-hydroxy-3-methylbut-2-enyl diphosphate + oxidized [flavodoxin] + H2O + 2 H(+) = 2-C-methyl-D-erythritol 2,4-cyclic diphosphate + reduced [flavodoxin] [RHEA:43604]
  (2E)-4-hydroxy-3-methylbut-2-enyl diphosphate + 2 oxidized [2Fe-2S]-[ferredoxin] + H2O = 2-C-methyl-D-erythritol 2,4-cyclic diphosphate + 2 reduced [2Fe-2S]-[ferredoxin] + H(+) [RHEA:26119]
Step 6 of 6: 4-hydroxy-3-methylbut-2-enyl diphosphate reductase (EC 1.17.7.4). Genes: ispH (SAMN06269173_10562, A0A238YAD0)
  isopentenyl diphosphate + 2 oxidized [2Fe-2S]-[ferredoxin] + H2O = (2E)-4-hydroxy-3-methylbut-2-enyl diphosphate + 2 reduced [2Fe-2S]-[ferredoxin] + 2 H(+) [RHEA:24488]
  dimethylallyl diphosphate + 2 oxidized [2Fe-2S]-[ferredoxin] + H2O = (2E)-4-hydroxy-3-methylbut-2-enyl diphosphate + 2 reduced [2Fe-2S]-[ferredoxin] + 2 H(+) [RHEA:24825]
